Organism: Mus musculus (translated from human by orthology)

Regulation collected from pathway and interaction resources:
- Ar (Androgen receptor) regulates transcription of [this gene product] [HTRIdb; PMID 20610535]
- Foxp3 (Forkhead box protein P3) regulates transcription of [this gene product] [HTRIdb; PMID 20554955]
- Binding partners, no direction known: Ptpn12 [HPRD, SPIKE; PMID 15231748]; Snap29 [HINT, HuRI; PMID 33961781]; Vamp4 [HPRD, HuRI; PMID 11839770]; Vamp5 [HINT, HuRI, IntAct; PMID 30833792, 33961781, 25416956]; Vps45 [HINT, HPRD, HuRI, IntAct; PMID 33961781, 35271311, 12110575]

Target: Stx16
Identifier: Q8BVI5
Protein name: Syntaxin-16